L-homocysteine biosynthesis in Inquilinus limosus

Class: Amino-acid biosynthesis. Proteins placed by automatic annotation (unreviewed entries).

Sub-pathway: L-homocysteine from S-adenosyl-L-homocysteine
Step 1 of 1: adenosylhomocysteinase (EC 3.13.2.1). Genes: ahcY (BWR60_15050, A0A211ZM39)
  S-adenosyl-L-homocysteine + H2O = L-homocysteine + adenosine [RHEA:21708]
